Sulfur metabolism - Selenomonas ruminantium subsp. lactilytica
KEGG pathway sri00920
Organism: Selenomonas ruminantium subsp. lactilytica (Prokaryotes > Bacteria > other Bacillota > Selenomonas)
Projected from a reference pathway through KEGG orthologs, so not all of it need apply to this organism.
Class: Metabolism > Energy metabolism

Sulfur is an essential element for life and the metabolism of organic sulfur compounds plays an important role in the global sulfur cycle. Sulfur occurs in various oxidation states ranging from +6 in sulfate to -2 in sulfide (H2S). Sulfate reduction can occur in both an energy consuming assimilatory pathway and an energy producing dissimilatory pathway. The assimilatory pathway, which is found in a wide range of organisms, produces reduced sulfur compounds for the biosynthesis of S-containing amino acids and does not lead to direct excretion of sulfide. In the dissimilatory pathway, which is restricted to obligatory anaerobic bacterial and archaeal lineages, sulfate (or sulfur) is the terminal electron acceptor of the respiratory chain producing large quantities of inorganic sulfide. Both pathways start from the activation of sulfate by reaction with ATP to form adenylyl sulfate (APS). In the assimilatory pathway APS is converted to 3'-phosphoadenylyl sulfate (PAPS) and then reduced to sulfite, and sulfite is further reduced to sulfide by the assimilatory sulfite reductase. In the dissimilatory pathway APS is directly reduced to sulfite, and sulfite is further reduced to sulfide by the dissimilatory sulfite reductase. The capacity for oxidation of sulfur is quite widespread among bacteria and archaea, comprising phototrophs and chemolithoautotrophs. The SOX (sulfur-oxidation) system is a well-known sulfur oxidation pathway and is found in both photosynthetic and non-photosynthetic sulfur-oxidizing bacteria. Green sulfur bacteria and purple sulfur bacteria carry out anoxygenic photosynthesis with reduced sulfur compounds such as sulfide and elemental sulfur, as well as thiosulfate (in some species with the SOX system), as the electron donor for photoautotrophic growth. In some chemolithoautotrophic sulfur oxidizers (such as Thiobacillus denitrificans), it has been suggested that dissimilatory sulfur reduction enzymes operate in the reverse direction, forming a sulfur oxidation pathway from sulfite to APS and then to sulfate.

Cysteine biosynthesis, serine => cysteine (module M00021, complete in this genome)
Step 1: L-Serine => O-Acetyl-L-serine. L-Serine + Acetyl-CoA <=> O-Acetyl-L-serine + CoA (R00586, EC 2.3.1.30). Catalysed by serine O-acetyltransferase: SELR_06150.
Step 2: O-Acetyl-L-serine + Hydrogen sulfide => L-Cysteine. O-Acetyl-L-serine + Hydrogen sulfide <=> L-Cysteine + Acetate (R00897, EC 2.5.1.47). Catalysed by cysteine synthase: cysM (SELR_08730), cysK (SELR_27830).

Further reactions
* Sulfate <=> Adenylyl sulfate. ATP + Sulfate <=> Diphosphate + Adenylyl sulfate (R00529, EC 2.7.7.4). Catalysed by sulfate adenylyltransferase subunit 2: cysD (SELR_27420).
* Sulfite <=> Hydrogen sulfide. Hydrogen sulfide + 3 NADP+ + 3 H2O <=> Sulfite + 3 NADPH + 3 H+ (R00858, EC 1.8.1.2). Catalysed by anaerobic sulfite reductase subunit C: asrC (SELR_27400).
* Adenylyl sulfate <=> Sulfite. AMP + Sulfite + FAD <=> Adenylyl sulfate + FADH2 (R08553, EC 1.8.99.2). Catalysed by adenylylsulfate reductase, subunit A: SELR_27440; adenylylsulfate reductase, subunit B: fdx (SELR_27430).
* 3'-Phosphoadenylyl sulfate => Adenylyl sulfate. 3'-Phosphoadenylyl sulfate + H2O <=> Adenylyl sulfate + Orthophosphate (R00508, EC 3.1.3.7). Catalysed by bifunctional oligoribonuclease and PAP phosphatase NrnA: SELR_16130.
* Sulfite <=> Hydrogen sulfide. Sulfite + 3 NADH + 3 H+ <=> Hydrogen sulfide + 3 NAD+ + 3 H2O (R10146). Catalysed by anaerobic sulfite reductase subunit C: asrC.
* L-Homoserine => O-Succinyl-L-homoserine. Succinyl-CoA + L-Homoserine <=> CoA + O-Succinyl-L-homoserine (R01777, EC 2.3.1.46). Catalysed by homoserine O-succinyltransferase/O-acetyltransferase: metA (SELR_25320).

Other genes on the map
* SELR_27480: putative sulfate ABC transporter, periplasmic sulfate-binding protein [K23163]
* sbp (SELR_27390): putative sulfate-binding protein [K23163]
* SELR_27470: putative sulfate ABC transporter permease protein [K02046]
* SELR_27460: putative sulfate ABC transporter permease protein [K02047]
* SELR_27450: putative sulfate ABC transporter ATP-binding protein [K02045; EC 7.3.2.3]

Compounds on the reference map, across all species
Acetate; 3'-Phosphoadenylyl sulfate; Adenosine 3',5'-bisphosphate; Sulfate; L-Serine; Sulfur; Sulfite; L-Cysteine; L-Homocysteine; Adenylyl sulfate; L-Homoserine; Hydrogen sulfide; Thiosulfate; Cystathionine; O-Acetyl-L-serine; O-Acetyl-L-homoserine; O-Succinyl-L-homoserine; Trithionate

Modules complete in this genome
* Cysteine biosynthesis, serine => cysteine (M00021)
